Organism: Tolumonas osonensis. Proteins placed by automatic annotation (unreviewed entries).

Sub-pathway: L-glutamate 5-semialdehyde from L-glutamate
Step 1 of 2: glutamate 5-kinase (EC 2.7.2.11). Genes: proB (HNR75_000024, A0A841G8D7)
  L-glutamate + ATP = L-glutamyl 5-phosphate + ADP [RHEA:14877]
Step 2 of 2: glutamate-5-semialdehyde dehydrogenase (EC 1.2.1.41). Genes: proA (HNR75_000023, A0A841G5R0)
  L-glutamate 5-semialdehyde + phosphate + NADP(+) = L-glutamyl 5-phosphate + NADPH + H(+) [RHEA:19541]

Sub-pathway: L-proline from L-glutamate 5-semialdehyde
Step 1 of 1: pyrroline-5-carboxylate reductase (EC 1.5.1.2). Genes: proC (HNR75_002211, A0A841GEC0)
  L-proline + NAD(+) = (S)-1-pyrroline-5-carboxylate + NADH + 2 H(+) [RHEA:14105]
  L-proline + NADP(+) = (S)-1-pyrroline-5-carboxylate + NADPH + 2 H(+) [RHEA:14109]

Pathway: L-proline biosynthesis (amino-acid biosynthesis) in Tolumonas osonensis.
